Organism: Virgibacillus pantothenticus. Proteins placed by automatic annotation (unreviewed entries).

Sub-pathway: L-tryptophan from chorismate
Step 1 of 5: anthranilate synthase (EC 4.1.3.27). Genes: trpE (AFK71_09900, A0A0L0QJS1)
  chorismate + L-glutamine = anthranilate + pyruvate + L-glutamate + H(+) [RHEA:21732]
Step 2 of 5: anthranilate phosphoribosyltransferase (EC 2.4.2.18). Genes: trpD (AFK71_09910, A0A0L0QJY7)
  N-(5-phospho-beta-D-ribosyl)anthranilate + diphosphate = 5-phospho-alpha-D-ribose 1-diphosphate + anthranilate [RHEA:11768]
Step 3 of 5: phosphoribosylanthranilate isomerase (EC 5.3.1.24). Genes: trpF (AFK71_09920, A0A0L0QK50)
  N-(5-phospho-beta-D-ribosyl)anthranilate = 1-(2-carboxyphenylamino)-1-deoxy-D-ribulose 5-phosphate [RHEA:21540]
Step 4 of 5: indole-3-glycerol-phosphate synthase (EC 4.1.1.48). Genes: trpC (AFK71_09915, A0A0L0QKU9)
  1-(2-carboxyphenylamino)-1-deoxy-D-ribulose 5-phosphate + H(+) = (1S,2R)-1-C-(indol-3-yl)glycerol 3-phosphate + CO2 + H2O [RHEA:23476]
Step 5 of 5: tryptophan synthase (EC 4.2.1.20). Genes: trpB (AFK71_09925, A0A0L0QJS5), trpA (AFK71_09930, A0A0L0QK07)
  (1S,2R)-1-C-(indol-3-yl)glycerol 3-phosphate + L-serine = D-glyceraldehyde 3-phosphate + L-tryptophan + H2O [RHEA:10532]

Pathway: L-tryptophan biosynthesis (amino-acid biosynthesis) in Virgibacillus pantothenticus.
